Organism: Pseudoprimorskyibacter insulae. Proteins placed by automatic annotation (unreviewed entries).

Sub-pathway: 7,8-dihydrofolate from 2-amino-4-hydroxy-6-hydroxymethyl-7,8-dihydropteridine diphosphate and 4-aminobenzoate
Step 1 of 2: dihydropteroate synthase (EC 2.5.1.15). Genes: folP (PRI8871_01058, A0A2R8AR06)
  (7,8-dihydropterin-6-yl)methyl diphosphate + 4-aminobenzoate = 7,8-dihydropteroate + diphosphate [RHEA:19949]
Step 2 of 2: tetrahydrofolate synthase (EC 6.3.2.17); dihydrofolate synthase (EC 6.3.2.12). Genes: folC (PRI8871_03051, A0A2R8AZE5)
  (6S)-5,6,7,8-tetrahydrofolyl-(gamma-L-Glu)(n) + L-glutamate + ATP = (6S)-5,6,7,8-tetrahydrofolyl-(gamma-L-Glu)(n+1) + ADP + phosphate + H(+) [RHEA:10580]
  7,8-dihydropteroate + L-glutamate + ATP = 7,8-dihydrofolate + ADP + phosphate + H(+) [RHEA:23584]
  (6R)-5,10-methylenetetrahydrofolyl-(gamma-L-Glu)(n) + L-glutamate + ATP = (6R)-5,10-methylenetetrahydrofolyl-(gamma-L-Glu)(n+1) + ADP + phosphate + H(+) [RHEA:51912]
  10-formyltetrahydrofolyl-(gamma-L-Glu)(n) + L-glutamate + ATP = 10-formyltetrahydrofolyl-(gamma-L-Glu)(n+1) + ADP + phosphate + H(+) [RHEA:51904]

Not placed at a step:
Other members. Genes: folK (PRI8871_01496, A0A2R8AUZ6)

Pathway: tetrahydrofolate biosynthesis (cofactor biosynthesis) in Pseudoprimorskyibacter insulae.
